Glycolysis in Inhella inkyongensis

Class: Carbohydrate degradation. Proteins placed by automatic annotation (unreviewed entries).

Sub-pathway: D-glyceraldehyde 3-phosphate and glycerone phosphate from D-glucose
Step 2 of 4: glucose-6-phosphate isomerase (EC 5.3.1.9). Genes: pgi (HNQ51_000616, A0A840S0L4)
  alpha-D-glucose 6-phosphate = beta-D-fructose 6-phosphate [RHEA:11816]
Step 3 of 4: diphosphate--fructose-6-phosphate 1-phosphotransferase (EC 2.7.1.90). Genes: pfp (HNQ51_002809, A0A840SAT9)
  beta-D-fructose 6-phosphate + diphosphate = beta-D-fructose 1,6-bisphosphate + phosphate + H(+) [RHEA:13613]
Step 4 of 4: fructose-bisphosphate aldolase (EC 4.1.2.13). Genes: HNQ51_000365 (A0A840S0N4)
  beta-D-fructose 1,6-bisphosphate = D-glyceraldehyde 3-phosphate + dihydroxyacetone phosphate [RHEA:14729]

Sub-pathway: D-glyceraldehyde 3-phosphate from glycerone phosphate
Step 1 of 1: triose-phosphate isomerase (EC 5.3.1.1). Genes: tpiA (HNQ51_002642, A0A840S6K3)
  D-glyceraldehyde 3-phosphate = dihydroxyacetone phosphate [RHEA:18585]

Sub-pathway: pyruvate from D-glyceraldehyde 3-phosphate
Step 2 of 5: phosphoglycerate kinase (EC 2.7.2.3). Genes: pgk (HNQ51_003576, A0A840SCR2)
  (2R)-3-phosphoglycerate + ATP = (2R)-3-phospho-glyceroyl phosphate + ADP [RHEA:14801]
Step 3 of 5: phosphoglycerate mutase (2,3-diphosphoglycerate-dependent) (EC 5.4.2.11); phosphoglycerate mutase (2,3-diphosphoglycerate-independent) (EC 5.4.2.12). Genes: gpmA (HNQ51_000826, A0A840S195)
  (2R)-2-phosphoglycerate = (2R)-3-phosphoglycerate [RHEA:15901]
Step 4 of 5: phosphopyruvate hydratase (EC 4.2.1.11). Genes: eno (HNQ51_001368, A0A840S1B9)
  (2R)-2-phosphoglycerate = phosphoenolpyruvate + H2O [RHEA:10164]
Step 5 of 5: pyruvate kinase (EC 2.7.1.40). Genes: HNQ51_003574 (A0A840SD47)
  pyruvate + ATP = phosphoenolpyruvate + ADP + H(+) [RHEA:18157]

Not placed at a step:
Other members. Genes: HNQ51_000647 (A0A840S3E2)
